UDP-alpha-D-glucuronate biosynthesis in Onchocerca volvulus

Class: Nucleotide-sugar biosynthesis. Proteins placed by automatic annotation (unreviewed entries).

Sub-pathway: UDP-alpha-D-glucuronate from UDP-alpha-D-glucose
Step 1 of 1: UDP-glucose 6-dehydrogenase (EC 1.1.1.22). Genes: WBGene00238318 (A0A2K6VR39)
  UDP-alpha-D-glucose + 2 NAD(+) + H2O = UDP-alpha-D-glucuronate + 2 NADH + 3 H(+) [RHEA:23596]
